# Coenzyme metabolism > iron-sulfur cluster assembly machinery > mitochondrial ISC system > assembly phase > cysteine desulfurase (NFS1)

Organism: Elaeis guineensis
Source: MapMan bin assignment (PLAZA 5.0)

Genes assigned to this bin (1):
- p5.00_sc00029_p0059

Identifier: 7.11.2.1.1
Parent bin: Coenzyme metabolism > iron-sulfur cluster assembly machinery > mitochondrial ISC system > assembly phase
